Organism: Lysobacter enzymogenes. Proteins placed by automatic annotation (unreviewed entries).

Sub-pathway: heme O from protoheme
Step 1 of 1: heme o synthase (EC 2.5.1.141). Genes: cyoE (GLE_0295, A0A0S2DAU1)
  heme b + (2E,6E)-farnesyl diphosphate + H2O = Fe(II)-heme o + diphosphate [RHEA:28070]

Pathway: heme O biosynthesis (porphyrin-containing compound metabolism) in Lysobacter enzymogenes.
